Prephenate biosynthesis in Pelotomaculum schinkii

Class: Metabolic intermediate biosynthesis. Proteins placed by automatic annotation (unreviewed entries).

Sub-pathway: prephenate from chorismate
Step 1 of 1: chorismate mutase (EC 5.4.99.5); prephenate dehydratase (EC 4.2.1.51). Genes: pheA (Psch_03416, A0A4Y7R6T1)
  chorismate = prephenate [RHEA:13897]
  prephenate + H(+) = 3-phenylpyruvate + CO2 + H2O [RHEA:21648]
